A KEGG organism pathway
Organism: Simkania negevensis (Prokaryotes > Bacteria > Chlamydiota > Simkania)
Derived from the reference map by orthology, which does not show that the pathway is active here.

Reaction sequence 1 (genes listed for only part of it):
(1) Malonyl-[acyl-carrier protein] => Malonyl-[acp] methyl ester. Reaction R09543. No gene is listed for this step.
(2) Malonyl-[acp] methyl ester => 3-Ketoglutaryl-[acp] methyl ester. Malonyl-[acp] methyl ester + Malonyl-[acyl-carrier protein] <=> 3-Ketoglutaryl-[acp] methyl ester + CO2 + Acyl-carrier protein (R10115, EC 2.3.1.179). Catalysed by 3-oxoacyl-[acyl-carrier-protein] synthase II: KAS1 (SNE_A17070).
(3) 3-Ketoglutaryl-[acp] methyl ester => 3-Hydroxyglutaryl-[acp] methyl ester. 3-Ketoglutaryl-[acp] methyl ester + NADPH + H+ <=> 3-Hydroxyglutaryl-[acp] methyl ester + NADP+ (R10116, EC 1.1.1.100). Catalysed by 3-oxoacyl-[acyl-carrier protein] reductase: fabG-A (SNE_A08240), fabG-B (SNE_A10060).
(4) 3-Hydroxyglutaryl-[acp] methyl ester => Enoylglutaryl-[acp] methyl ester. 3-Hydroxyglutaryl-[acp] methyl ester <=> Enoylglutaryl-[acp] methyl ester + H2O (R10117, EC 4.2.1.59). Catalysed by 3-hydroxyacyl-[acyl-carrier-protein] dehydratase: fabZ (SNE_A21400).
(5) Enoylglutaryl-[acp] methyl ester => Glutaryl-[acp] methyl ester. Enoylglutaryl-[acp] methyl ester + NADPH + H+ <=> Glutaryl-[acp] methyl ester + NADP+ (R10118, EC 1.3.1.10). Catalysed by enoyl-[acyl-carrier protein] reductase I: SNE_A10990.
(6) Glutaryl-[acp] methyl ester => 3-Ketopimeloyl-[acp] methyl ester. Glutaryl-[acp] methyl ester + Malonyl-[acyl-carrier protein] <=> 3-Ketopimeloyl-[acp] methyl ester + CO2 + Acyl-carrier protein (R10119, EC 2.3.1.179). Catalysed by 3-oxoacyl-[acyl-carrier-protein] synthase II: KAS1.
(7) 3-Ketopimeloyl-[acp] methyl ester => 3-Hydroxypimeloyl-[acp] methyl ester. 3-Ketopimeloyl-[acp] methyl ester + NADPH + H+ <=> 3-Hydroxypimeloyl-[acp] methyl ester + NADP+ (R10120, EC 1.1.1.100). Catalysed by 3-oxoacyl-[acyl-carrier protein] reductase: fabG-A, fabG-B.
(8) 3-Hydroxypimeloyl-[acp] methyl ester => Enoylpimeloyl-[acp] methyl ester. 3-Hydroxypimeloyl-[acp] methyl ester <=> Enoylpimeloyl-[acp] methyl ester + H2O (R10121, EC 4.2.1.59). Catalysed by 3-hydroxyacyl-[acyl-carrier-protein] dehydratase: fabZ.
(9) Enoylpimeloyl-[acp] methyl ester => Pimeloyl-[acyl-carrier protein] methyl ester. Enoylpimeloyl-[acp] methyl ester + NADPH + H+ <=> Pimeloyl-[acyl-carrier protein] methyl ester + NADP+ (R10122, EC 1.3.1.10). Catalysed by enoyl-[acyl-carrier protein] reductase I: SNE_A10990.
(10) Pimeloyl-[acyl-carrier protein] methyl ester => Pimeloyl-[acyl-carrier protein]. Reaction R09725. No gene is listed for this step.

Further reactions:
* Pimeloyl-[acyl-carrier protein] => 8-Amino-7-oxononanoate. Pimeloyl-[acyl-carrier protein] + L-Alanine <=> 8-Amino-7-oxononanoate + Acyl-carrier protein + CO2 (R10124, EC 2.3.1.47). Catalysed by 8-amino-7-oxononanoate synthase: bioF (SNE_A04320).
* Pimeloyl-CoA => 8-Amino-7-oxononanoate. Pimeloyl-CoA + L-Alanine <=> 8-Amino-7-oxononanoate + CoA + CO2 (R03210, EC 2.3.1.47). Catalysed by 8-amino-7-oxononanoate synthase: bioF.
* Biotin => Biotinyl-5'-AMP. ATP + Biotin <=> Diphosphate + Biotinyl-5'-AMP (R01074, EC 6.3.4.15). Catalysed by BirA family transcriptional regulator, biotin operon repressor / biotin---[acetyl-CoA-carboxylase] ligase: SNE_A03160.
* Biotinyl-5'-AMP => Holo-[carboxylase]. Biotinyl-5'-AMP + Apo-[carboxylase] <=> AMP + Holo-[carboxylase] (R05145, EC 6.3.4.15). Catalysed by BirA family transcriptional regulator, biotin operon repressor / biotin---[acetyl-CoA-carboxylase] ligase: SNE_A03160.

Name of this pathway: Biotin metabolism - Simkania negevensis
KEGG pathway sng00780
Class: Metabolism > Metabolism of cofactors and vitamins
